ABF1 targets
Arabidopsis thaliana, PlantRegMap

Transcription factor gene: AT1G49720

Targets with a motif in open or footprinted chromatin (1077):
AT5G47180, DAR6, NTMC2T5.1, AT1G75460, AT3G47020, HSFA2, AT4G21926, AT1G20180, AT1G15170, AT4G01670, ANTR2, DUF6, SAMTL, AT3G18950, AT1G80530, AT5G59080, CAMBP25, AT5G44283, AT5G61940, VPS46.2, AT3G12390, AT3G25160, TIC, PQL3, AT4G19550,
POR C, AT3G10915, AT4G12740, FLA17, AT2G19320, AT5G19730, ABA1, AT1G27290, TIM, G3Pp4, PEX12, CJD1, DDB2, PIMT2, ZF14, MAPKKK16, AT3G63480, AT1G07660, RDM1, PHT4;2, AT5G42053, TAF14, AT1G49580, PSBW, WNK4,
AT5G03140, AGO1, FLA16, OVA4, AT5G64710, HB17, AT2G47780, AT3G11930, PP2CG1, AT2G30600, WNK6, AT2G18540, PP2-A15, AT5G19729, AT4G16650, AT4G09432, AT4G39986, NAC004, XTH25, SARA1A, NS1, AT1G21770, AT5G51110, AT2G47010, AT3G51470,
AT3G24180, AT2G35880, AT1G11230, GAUT4, RPC14, AT1G09980, TRP1, AT2G46300, AT5G15845, AT3G62140, AT3G28958, GolS2, ARD4, AT2G45910, MSRB1, AT2G33630, AT4G37710, AT3G19035, AT5G23890, AT3G04860, AT4G17560, AT5G15570, AT1G16740, AT3G51510, TROL,
PSY1, AT1G73170, AT5G13760, PSAH2, AT1G08170, AT5G26200, AT4G15140, PUT5, CPK15, AT1G67785, cPT1, AT5G05965, AT2G31140, CLH1, AT5G66580, AT4G14315, AT2G46170, AT3G07250, AT4G03200, CP12-1, CHR4, AT5G52980, AT1G09870, AT2G47720, BEH4,
AT3G51250, PABN1, PUP16, LHCA1, AT1G48120, AT3G24190, AT5G02570, ATOEP16-2, TSPO, AT4G27657, AT5G51530, AT5G15500, AT1G04560, AT2G18240, WIP2, FBS1, AT4G14270, YLMG2, AT4G19010, AT5G08570, BOP1, AT2G19790, CPA, PPa2, AT1G61790,
AT3G29305, RGP1, AT2G18340, AT1G18440, PRF3, AT3G53650, AT5G52495, RVE8, FEI2, AT4G12130, AT2G42750, NAGK, ALDH3I1, AT1G11380, AT3G13130, BRU6, RBCS3B, AT3G24615, AT5G46390, AT5G48675, AT3G07180, IPK2a, AT3G09670, LBD4, AT1G27330,
AT1G55265, AT1G73860, AT1G02040, AT3G50910, EML4, SHOC1, AT5G03285, AT4G17720, CPSRP54, PSB27, RD20, HAB2, CAT8, AT3G01570, MYBR1, AT5G26010, AT5G47920, FED A, AT1G03070, AT2G22482, POD1, AT2G46000, AT1G63290, AT3G14140, PYK10,
AT3G32030, AT1G23070, AT5G17780, AT1G57540, TBP1, AT5G54300, CYCB2;3, AT1G51745, AT4G39360, AT5G49435, CRL, MCM3, SDR5, AT3G54440, AT3G15290, AT1G52220, ATS3, AT2G36571, PIF4, GBSS1, AT2G38905, MC7, AT2G24440, SS4, GRF3,
AT3G08790, AT3G15550, SK21, AT5G13100, ECA4, DWF5, AT2G03740, AT1G67700, AT3G15357, BAM2, SBH2, AT1G19660, DDL, AT2G43240, PRN, AT5G52420, AT5G61920, SKIP1, APPB1, FER4, AT3G48510, TPL, TPC1, AT4G25800, GLB3,
AT1G44080, AT5G52430, ACL, AT5G41100, AT4G36600, AT1G03270, AT2G38740, RBCS2B, AT2G47390, PRR7, AT3G51980, AT2G24020, PAP18, AT5G45690, AT1G67792, AT3G47010, AT1G50450, AT1G14010, CYP705A19, FMO, AT3G58980, AT3G23080, AT2G37650, AQI, AT4G40011,
AT1G30660, AT5G27470, CYCT1;2, AT5G03495, AT3G63052, CRN, AT4G11570, WRKY12, AT3G17530, AT4G37220, AT5G01420, AT3G03456, AT4G36980, AT4G01860, AT4G17540, AT4G25672, AT1G19140, NET4A, CYP97B3, AT5G40860, AT1G75170, AT1G30630, EMB3120, AT5G01260, TOM5,
AT3G17520, MIPS2, AT1G34630, AT3G01820, AT5G01850, NF-YC2, AT5G42440, AT1G54110, GER2, RAD54, AT2G01422, AT4G35850, AT1G71528, AT3G09000, AT1G15165, LARP6a, AT3G55160, ADK, GSTF8, GUN5, AT1G04420, AT2G46550, SAR1B, PUM18, AT3G17770,
AT3G58140, AT1G68440, ATH13, SYP43, AT5G16990, AT1G12423, TPPE, HCEF1, RAB1C, SRF2, AT5G57100, AT5G01881, SKIP16, AT3G22968, TZP, EXPA2, SUVH9, EMB3126, AT5G02950, ASG4, KING1, AT5G61190, IAA14, MPK5, AT1G18320,
PLP3b, AT3G05130, PSAE-2, FBS2, ACR6, FBP, CYTC-2, AT2G31130, UCP3, TOM3, PSBP-2, EMB1135, MYB31, AT2G31010, PGI1, RMA2, AT1G18430, AT1G23100, HAOX1, AT3G56920, TPPH, AT4G16490, AT1G50732, AT1G10090, AT3G57570,
VIP3, LTI65, AT1G71710, AT3G53170, EDL3, FD1, AT3G03170, XTH7, RING1A, MAPKKK18, AT3G08762, AT3G08780, SUC1, CGLD27, AT5G10740, SPHK2, AT1G19680, AT2G32320, AT3G04920, CS26, AT4G07408, RVE1, AT5G63700, AT2G33640, AT5G60630,
SS1, CPSF73-I, AT1G79630, AT5G53140, AT1G24530, AT1G76020, AT1G78990, AT5G52990, SCE1, AT3G22970, UBP22, AT3G14595, AT4G38950, YCF37, RAB1A, AT1G50440, NFC5, IRX9-L, MUR3, STY8, ICME-LIKE2, AT1G34420, AT1G53400, RS31, AT1G01830,
AT1G19490, FKF1, GTE7, AT4G00840, ALY1, ABCG25, AAE17, PSBQA, ARF19, AT4G01883, AT2G39950, PSI-P, DRM2, ORA59, CALS5, AT3G18350, AT1G51400, JAZ3, AT4G25580, PSBTN, ALG3, HCF244, AT3G62260, AT3G07195, AT5G19940,
GTL1, LBD41, Cpn60beta3, AT3G54500, PDIL1-3, AT3G01850, AT4G29390, AT2G20835, AT2G37660, AT5G24970, VHP2;2, AT1G12990, AT2G17680, MLO12, OTP81, BBX9, AT3G50380, AT1G68875, CLPB3, CLA1, AAE7, M10, DGK2, ERD10, AT5G06220,
AT3G19560, AT1G78895, AT1G10530, SYP23, AT4G14622, XT2, AT1G74929, PnsL2, PSB28, c-NAD-MDH1, AK-HSDH I, AT1G30640, AT2G44660, AT2G18090, AT1G52618, LSF1, NF-YC3, AT1G72855, NAC062, AT2G21960, DREB2C, AT5G08565, TDP1, AT1G70480, RVE2,
CO, AT1G52615, AT5G67140, AT3G06868, AT1G19210, AIRP2, AT1G48953, AT3G17580, AT5G64170, RAP2.9, AT1G78250, AT3G61560, AT1G79240, AT5G14370, AT1G19000, SKP2A, AT2G38365, BCDH BETA1, PSAH-1, CYSD1, AT3G02010, AT5G02815, AT5G47400, AT5G63380, AT5G02430,
EMB3012, PIN4, AT2G24420, AT3G61420, AT1G19650, BTI2, AT2G37470, AT4G16500, AT5G43770, PSRP5, AT4G26770, BIP3, CNGC19, AT1G27300, RGP2, AT3G50860, AT5G17233, DL1D, AT1G49870, HY2, CFIM-25, AT1G21975, AT1G78995, AT3G62940, UP6,
AT1G77750, AT3G51000, AT1G11670, RABA1c, AT1G52347, AT3G15548, Pnsl5, AT2G03630, AT1G12775, TOC64-V, PIL6, AT3G20690, DGK1, AT2G38820, AT5G46874, AT5G44050, HO4, AT1G08210, AT5G58160, CRY3, AT4G25670, AT4G14930, NodGS, AT5G04885, AT5G64180,
AT3G28956, AT1G07080, BEE1, AT3G56270, AT5G07090, AT3G07185, CRD1, ISA3, MT2B, AT4G27350, MIR168b, ORP1C, AT5G16120, AT2G04360, AT3G26750, PSAG, AAO3, CYCP2;1, HVA22K, PSBR, AT1G75770, INVH, MSD1, AT5G65300, AT3G57460,
AT1G11970, RHL2, SFH12, ACT12, MAP65-2, CAC1, AT5G54970, ABCF1, NUFIP, AT2G01920, AT5G66810, PAA2, ADH1, PSBO1, AT1G07030, AT5G14050, AT4G37700, ASP4, AT1G75490, SCPL49, MIRO2, AT1G27000, AT1G50110, PTF1, AT4G37480,
AT1G07870, AT3G15420, ANT1, AT5G11090, ELF5A-3, AT5G59960, MIR168a, AT3G52230, AT1G75210, NDB2, RTFL17, CYSA, AT5G58800, PI4K GAMMA 4, HMGB4, BOA, AT1G02700, AT1G12150, PDX1.2, CAP1, AT4G30780, AT5G50230, AT1G79300, AT3G13430, RAB18,
CCA1, AT4G05071, AT3G24614, AT3G61763, AT4G14620, MBP2, AT3G11560, AT5G48650, AT5G61590, AT5G53440, SIP2, AT4G32680, ATTPPA, AT3G54804, AT1G68872, SKP2B, AT1G53560, AT5G61910, OTLD1, DHAR3, ORA47, AT4G33080, AT4G01865, AT1G14345, ACO2,
PEX11D, AT2G03380, AT2G25830, FDH, SMO1-1, AT3G17680, AT1G19110, ORG1, AT5G18910, ABC4, AT3G15280, RHA2B, AT1G05785, PHB5, AT3G12385, AT4G31510, AT1G64618, AT2G18220, AT5G43830, FBW2, AT4G30600, AT1G18773, AT5G19930, AT4G14310, AT5G04060,
AT3G05700, ARP5, ATPD, AT2G43480, AT1G53785, AT4G33980, TMAC2, AT5G24980, AT3G11770, AT3G12210, RKP, EMB3101, AT3G29075, CMT2, MEF20, AT5G08050, AT5G02280, KUP5, KICP-02, AT1G61020, GolS3, AT3G57060, VTI1B, GIF3, RBL,
AT5G18920, AT3G53470, AT4G00700, SR34b, AT4G05070, ERF15, ABIL1, BBX27, AT5G64320, AT3G27210, VHA-A, AT5G64500, AT1G22750, AT2G45730, AT1G61780, AT5G48610, AT4G10910, AT1G65200, AT5G18450, AT3G26561, AT4G09500, AT4G02690, AT4G17830, AT1G51430, FBH3,
AT1G75200, BMY3, SAT32, GATA1, PUB19, AT1G59910, AT1G02670, AT4G02425, HY5, CPI1, TBP2, AT1G54500, AT3G03790, AT4G15470, AT2G46290, ATK1, AT2G46640, AT4G29090, AT4G34840, POP1, G2484-1, RTFL12, ABCI20, ABCF2, ALP,
AT5G40790, AT3G51990, AT2G33250, TET3, AT3G62590, AT1G11960, PI4K GAMMA 7, AT2G47710, AT3G60150, AT3G62110, NOL, AT3G50690, AT2G22080, SPHK1, AT4G16155, AT1G13820, AT3G57540, AT4G13245, AT4G27530, AT2G14520, AT3G48830, AT1G04500, ERF8, AT1G64185, ftsh4,
AT1G56165, AT1G18310, MIPS1, AT1G01670, ABI5, SUC2, HCF107, HVA22B, AT1G15060, SCL8, PGM3, AT5G14500, COR413-PM1, AT1G69480, ATGSTF13, AT1G09520, AT5G46870, GSTF9, DSI-1VOC, SDG14, AT2G02410, AT2G25520, AT2G37240, WNK3, APO3,
AT1G15290, TGA3, PDC2, KINESIN-12B, TET2, SUC5, EMB2279, AT5G47420, AT3G45830, AT1G13640, PSBQ-2, AT1G18740, AT2G28920, CNI1, AT1G12160, AT3G53640, AT5G61530, AT2G32315, AT4G14730, ZYP1b, AT2G04740, NAC032, EIN3, ACLB-1, AGT,
AT1G54200, TIP2;2, AT3G57500, AT2G30100, SPD1, NCED3, CPSF73-II, AT1G21680, AT1G73020, PUM5, AT1G15740, Tic22-III, SDH2-3, AT2G22241, SRG3, AT5G52500, ALDH7B4, CRF3, FEI1, MRL1, AT1G50270, AT2G34460, AT4G33540, AT5G52815, AT5G53490,
TIM10, AT5G22730, AT5G15510, AT4G11845, AT5G64780, SS3, AT1G74780, AT3G56580, ETG1, EDR1, MHX, AT2G21720, AT1G21790, AT4G14403, AT2G18740, AT5G17262, PSB29, AT3G15670, AT3G02480, AT2G40120, AIR12, TIR1, AT1G74400, LPPepsilon1, AT5G52820,
AT1G63420, AT1G31410, AT4G31310, PRA1.B4, AT5G02021, AT2G40860, KIN2, AT5G08340, AT2G21860, PFK2, SEC, ATAF1, AT2G32020, Lhca6, AT1G01240, AT1G74390, AT1G47970, AT5G02860, SKIP6, AT3G26560, AT5G39000, AT4G02005, AT4G23610, NAC089, GLX1,
SNRK2.7, ICK1, Cand1, AT5G06980, AT2G34450, AT1G67920, MCM8, WIN2, AT5G66780, AT2G42220, IBR5, NUDX19, AT1G24600, GSTU9, THI1, ABCI8, MIR408, AT4G37380, CLS, AT4G33467, AT1G16790, HCF109, AT1G03050, XID, AT3G15430,
AT1G10150, BIM2, AT5G44345, PK1, MKK10, AT1G22190, MCA2, AT1G70950, AT5G45745, AT5G61345, CSY3, PSBP-1, AT2G01720, RABA4B, AT1G74448, AGT2, AT4G12005, AT3G61870, AT2G34250, AAE14, AT5G47550, RAP2.10, ACYB-2, DRM3, ABCG1,
AT5G03795, CDF2, AT3G59670, AT1G69570, AT1G78840, AT1G69252, NTMC2T6.2, AT3G52220, AT3G22670, NAC102, AT2G20250, AT2G04680, AT1G49450, AT1G56220, SULTR1;2, AT1G73120, AT3G03680, AT4G29400, AT2G45720, AT1G53025, AT1G28395, EDA12, AT3G42860, NF-YA1, AT5G57790,
AT3G51190, AT5G66755, AT2G21300, AT5G19860, DAR7, BRH1, PHS1, AT1G74450, WRKY51, AFP2, AT1G13360, AT4G10730, CPL2, AT3G61770, AT3G66652, bZIP5, AT5G10745, AT3G48820, AT5G61950, AT4G31290, DREB2B, AT3G12502, AT1G69800, AT1G67880, AT2G45590,
AT1G71520, PER1, PRR3, ISU1, AT3G01060, AT2G44330, AT4G18230, AT3G56330, AT5G51540, AT3G30460, AT4G01880, EDA18, AT3G28430, PRA8, AT5G43100, DL1B, SUT4, ANNAT1, AT2G38610, NF-YB2, RAD23C, AT1G22600, AT3G21320, CLE40, AT4G02940,
AT5G55640, AT1G66890, AT1G03990, AT5G25240, PRA1.A3, S6K2, AT3G46450, ERF11, AT1G16000, GGT1, AT1G80510, ACR7, AT1G68680, GBF3, KNAT4, AT3G09690, BUB3.1, AT5G17460, BT2, AT4G17453, PYD1, VAB1, AT3G57062, AT1G72820, AT3G23700,
PSAE-1, AT4G05310
